One subsystem of 2137581.3 (emmamglass/ProbioticsAndWomensHealth), a genome-scale metabolic model of Ellagibacter isourolithinifaciens: 13 reactions and 12 genes.
The model file names no subsystems; reactions are grouped by the subsystem or pathway that their identifiers have in BiGG, VMH, KEGG or MetaCyc, so a group may be only a fragment of its pathway.
Identifiers like eyy:EGYY_21810 are KEGG genes, often of other species, which seem to stand in for this genome's matching genes.

reaction | equation | compartment | EC | gene rule | PMID
CoA:apo-[acyl-carrier-protein] pantetheinephosphotransferase | apo-ACP + CoA <=> Adenosine 3-5-bisphosphate + ACP | cytosol | 2.7.8.-, 2.7.8.7 | eyy:EGYY_21810 | -
Acetolactate Synthase | 2 Pyruvate + H+ => ALCTT + CO2 | cytosol | 2.2.1.6 | ele:Elen_1877 or ele:Elen_1876 | -
2,3-Dihydroxy-3-Methylbutanoate:Nadp+ Oxidoreductase (Isomerizing) | NADPH + H+ + ALCTT <=> NADP + 2,3-Dihydroxy-isovalerate | cytosol | 1.1.1.86 | cbac:JI75_04215 | -
2,3-Dihydroxy-3-methylbutanoate hydro-lyase | 2,3-Dihydroxy-isovalerate => H2O + 3-Methyl-2-oxobutanoate | cytosol | 4.2.1.9 | ele:Elen_1878 | -
3-CH3-2-OXOBUTANOATE-OH-CH3-XFER-RXN | H2O + 3-Methyl-2-oxobutanoate + 5-10-Methylenetetrahydrofolate <=> 2-Dehydropantoate + Tetrahydrofolate | cytosol | 2.1.2.11 | euc:EC1_20070 | -
ATP:pantothenate 4'-phosphotransferase | Pantetheine + ATP <=> Phosphopantetheine + ADP + H+ | cytosol | 2.7.1.33, 2.7.1.34 | ele:Elen_2865 or ele:Elen_1724 | -
Dephospho-CoA nucleotidohydrolase | H2O + Dephospho-CoA <=> AMP + 2 H+ + Phosphopantetheine | cytosol | 3.6.1.9 | roo:G5S37_30000 | -
Pantetheine-Phosphate Adenylyltransferase | ATP + Phosphopantetheine => PPi + Dephospho-CoA | cytosol | 2.7.7.3 | aeq:AEQU_0937 | -
Dephospho-Coa Kinase | Dephospho-CoA + ATP => ADP + CoA + H+ | cytosol | 2.7.1.24 | ele:Elen_2519 | -
ATP:pantothenate 4'-phosphotransferase | PAN + ATP <=> ADP + H+ + 4-phosphopantothenate | cytosol | 2.7.1.33 | ele:Elen_2865 or ele:Elen_1724 | -
(R)-4'-Phosphopantothenate:L-Cysteine Ligase | 4-phosphopantothenate + CTP + L-Cysteine => PPi + CMP + 2 H+ + (R)-4'-Phosphopantothenoyl-L-cysteine | cytosol | 6.3.2.5 | eyy:EGYY_14760 | -
N-[(R)-4'-Phosphopantothenoyl]-L-cysteine carboxy-lyase | (R)-4'-Phosphopantothenoyl-L-cysteine + H+ => Phosphopantetheine + CO2 | cytosol | 4.1.1.36 | eyy:EGYY_14760 | -
ATP:pantothenate 4'-phosphotransferase | N-Pantothenoylcysteine + ATP <=> ADP + H+ + (R)-4'-Phosphopantothenoyl-L-cysteine | cytosol | 2.7.1.33 | ele:Elen_2865 or ele:Elen_1724 | -

Subsystem: Pantothenate and CoA biosynthesis